Nitrogen metabolism in Francisella philomiragia subsp philomiragia ATCC 25017
Subsystem of EMBL GEMs Francisella philomiragia subsp philomiragia ATCC 25017, a genome-scale metabolic model of Francisella philomiragia subsp philomiragia ATCC 25017. It holds 5 reactions and 3 genes.
The model file names no subsystems; reactions are grouped by the subsystem or pathway that their identifiers have in BiGG, VMH, KEGG or MetaCyc, so a group may be only a fragment of its pathway.

1. Allantoinase (ALLTN), EC 3.5.2.5
   Allantoin + H2O -> Allantoate + H+  (cytosol)
   Genes: WP_012280228.1

2. GLYCL 2 (GLYCL_2), EC 2.1.2.10
   CO2 + 5,10-Methylenetetrahydrofolate + Nicotinamide adenine dinucleotide - reduced + Ammonium -> Glycine + Nicotinamide adenine dinucleotide + 5,6,7,8-Tetrahydrofolate  (cytosol)
   Genes: WP_012279839.1

3. Nitric oxide dioxygenase (NODOx), EC 1.14.12.17
   Nicotinamide adenine dinucleotide - reduced + 2 Nitric oxide + 2 O2 -> H+ + Nicotinamide adenine dinucleotide + 2 Nitrate  (cytosol)
   Genes: WP_012281086.1

4. Nitric oxide dioxygenase (NODOy), EC 1.14.12.17
   Nicotinamide adenine dinucleotide phosphate - reduced + 2 Nitric oxide + 2 O2 -> H+ + Nicotinamide adenine dinucleotide phosphate + 2 Nitrate  (cytosol)
   Genes: WP_012281086.1

5. Ureidoglycolate hydrolase (UGLYCH), EC 3.5.3.19
   2 H+ + H2O + (-)-Ureidoglycolate -> CO2 + Glyoxylate + 2 Ammonium  (cytosol)

Genes: WP_012280228.1, WP_012279839.1, WP_012281086.1